One subsystem of EMBL GEMs Cellulophaga lytica DSM 7489, a genome-scale metabolic model of Cellulophaga lytica DSM 7489: 13 reactions and 6 genes.
The model file names no subsystems; reactions are grouped by the subsystem or pathway that their identifiers have in BiGG, VMH, KEGG or MetaCyc, so a group may be only a fragment of its pathway.

- N-Acetyl-D-mannosamine + H2O + Phosphoenolpyruvate → N-Acetylneuraminate + Phosphate in the cytosol. N-Acetylneuraminate pyruvate-lyase (EC 2.5.1.56), no gene assigned.
- H2O + Two linked disacharide pentapeptide and tripeptide murein units (uncrosslinked, middle of chain) → D-Alanine + Two linked disacharide tetrapeptide and tripeptide murein units (uncrosslinked, middle of chain) in the periplasm. Murein D,D-carboxypeptidase (murein5p3p) (periplasm) (EC 3.4.16.4), encoded by CELLY_RS12620 [WP_013622066_1].
- H2O + Two linked disacharide tetrapeptide and tripeptide murein units (uncrosslinked, middle of chain) → D-Alanine + Two linked disacharide tripeptide murein units (uncrosslinked, middle of chain) in the periplasm. Murein L,D-carboxypeptidase (murein4p3p) (periplasm) (EC 3.4.17.13), no gene assigned.
- 2 Undecaprenyl-diphospho-N-acetylmuramoyl-(N-acetylglucosamine)-L-ala-D-glu-meso-2,6-diaminopimeloyl-D-ala-D-ala [cytosol] → 2 H+ [cytosol] + 2 Undecaprenyl diphosphate [cytosol] + Two linked disacharide pentapeptide murein units (uncrosslinked, middle of chain) [periplasm]. Murein polymerizing transglycosylase, encoded by CELLY_RS02535 [WP_013620087_1] or pbpC [WP_013620695_1] or CELLY_RS07105 [WP_013620985_1] or CELLY_RS10135 [WP_013621584_1].
- Two linked disacharide pentapeptide murein units (uncrosslinked, middle of chain) → D-Alanine + Two disacharide linked murein units, pentapeptide crosslinked tetrapeptide (A2pm->D-ala) (middle of chain) in the periplasm. Murein crosslinking transpeptidase 1A:(A2pm->D-ala) (periplasm), encoded by CELLY_RS02535 [WP_013620087_1] or CELLY_RS03925 [WP_013620359_1].
- H2O + Two disacharide linked murein units, pentapeptide crosslinked tetrapeptide (A2pm->D-ala) (middle of chain) → D-Alanine + Two disacharide linked murein units, tetrapeptide corsslinked tetrapeptide (A2pm->D-ala) (middle of chain) in the periplasm. Murein D,D-carboxypeptidase (murein5px4p) (periplasm) (EC 3.4.16.4), encoded by CELLY_RS12620 [WP_013622066_1].
- Two linked disacharide pentapeptide murein units (uncrosslinked, middle of chain) → D-Alanyl-D-alanine + Two disacharide linked murein units, pentapeptide corsslinked tripeptide (A2pm->A2pm) (middle of chain) in the periplasm. Murein crosslinking transpeptidase 1B:(A2pm->A2pm) (periplasm), encoded by CELLY_RS02535 [WP_013620087_1] or CELLY_RS03925 [WP_013620359_1].
- H2O + Two linked disacharide pentapeptide murein units (uncrosslinked, middle of chain) → D-Alanine + Two linked disacharide pentapeptide and tetrapeptide murein units (uncrosslinked, middle of chain) in the periplasm. Murein D,D-carboxypeptidase (murein5p5p) (periplasm) (EC 3.4.16.4), encoded by CELLY_RS12620 [WP_013622066_1].
- H2O + Two linked disacharide pentapeptide and tetrapeptide murein units (uncrosslinked, middle of chain) → D-Alanine + Two linked disacharide tetrapeptide murein units (uncrosslinked, middle of chain) in the periplasm. Murein D,D-carboxypeptidase (murein5p4p) (periplasm) (EC 3.4.16.4), encoded by CELLY_RS12620 [WP_013622066_1].
- H2O + Two linked disacharide tetrapeptide murein units (uncrosslinked, middle of chain) → D-Alanine + Two linked disacharide tetrapeptide and tripeptide murein units (uncrosslinked, middle of chain) in the periplasm. Murein L,D-carboxypeptidase (murein4p4p) (periplasm) (EC 3.4.17.13), no gene assigned.
- Undecaprenyl-diphospho-N-acetylmuramoyl-(N-acetylglucosamine)-L-ala-D-glu-meso-2,6-diaminopimeloyl-D-ala-D-ala [cytosol] + Two linked disacharide pentapeptide murein units (uncrosslinked, middle of chain) [periplasm] → H+ [cytosol] + Undecaprenyl diphosphate [cytosol] + Three linked disacharide pentapeptide murein units (uncrosslinked, middle of chain) [periplasm]. Murein polymerizing transglycosylase 2 (three linked units), encoded by CELLY_RS02535 [WP_013620087_1] or pbpC [WP_013620695_1].
- Three linked disacharide pentapeptide murein units (uncrosslinked, middle of chain) → 2 D-Alanine + Three disacharide linked murein units (pentapeptide crosslinked tetrapeptide (A2pm->D-ala) tetrapeptide corsslinked tetrapeptide (A2pm->D-ala)) (middle of chain) in the periplasm. Murein crosslinking transpeptidase 1A:(A2pm->D-ala) (periplasm), encoded by CELLY_RS02535 [WP_013620087_1] or CELLY_RS03925 [WP_013620359_1].
- H2O + Three disacharide linked murein units (pentapeptide crosslinked tetrapeptide (A2pm->D-ala) tetrapeptide corsslinked tetrapeptide (A2pm->D-ala)) (middle of chain) → D-Alanine + Three disacharide linked murein units (tetrapeptide crosslinked tetrapeptide (A2pm->D-ala) & tetrapeptide corsslinked tetrapeptide (A2pm->D-ala)) (middle of chain) in the periplasm. Murein D,D-carboxypeptidase (murein5px4px4p) (periplasm) (EC 3.4.16.4), encoded by CELLY_RS12620 [WP_013622066_1].

Genes: CELLY_RS02535, CELLY_RS03925, CELLY_RS12620, pbpC, CELLY_RS07105, CELLY_RS10135

Subsystem: Murein Biosynthesis